Pyrimidine catabolism in Oceanicola litoreus DSM 29440
Subsystem of EMBL GEMs Oceanicola litoreus DSM 29440, a genome-scale metabolic model of Oceanicola litoreus DSM 29440. It holds 3 reactions and 2 genes.
The model file names no subsystems; reactions are grouped by the subsystem or pathway that their identifiers have in BiGG, VMH, KEGG or MetaCyc, so a group may be only a fragment of its pathway.

- 5,6-dihydrouracil + H2O -> H+ + N-Carbamoyl-beta-alanine in the cytosol. Dihydropyrimidinase (5,6-dihydrouracil) (EC 3.5.2.2), no gene assigned.
- 2 H+ + H2O + N-Carbamoyl-beta-alanine -> Beta-Alanine + CO2 + Ammonium in the cytosol. B-ureidopropionase (EC 3.5.1.6), encoded by WP_074256263.1.
- 5,6-dihydrouracil + NADP+ <-> H+ + NADPH + Uracil in the cytosol. Dihydrouracil dehydrogenase (NADP) (EC 1.3.1.2), encoded by WP_074256264.1.

Genes: WP_074256264.1, WP_074256263.1